MapMan bin: Carbohydrate metabolism > sorbitol metabolism
Species: Oryza sativa Kitaake
Database: MapMan bin assignment (PLAZA 5.0)
Identifier: 3.5
Parent bin: Carbohydrate metabolism
Child terms with annotated genes: Carbohydrate metabolism > sorbitol metabolism > aldose 6-phosphate reductase (1); Carbohydrate metabolism > sorbitol metabolism > sorbitol dehydrogenase (1)

Carbohydrate metabolism > sorbitol metabolism > aldose 6-phosphate reductase (1):
OsKitaake02g019100

Carbohydrate metabolism > sorbitol metabolism > sorbitol dehydrogenase (1):
OsKitaake08g237200
